A KEGG organism pathway
Organism: Acetobacterium carbinolicum (Prokaryotes > Bacteria > Clostridia > Acetobacterium)
The steps and any description are KEGG's general ones. This genome's genes are matched to them by orthology.
Only part of this genome's gene assignments is listed here.

Reactions
  L-Methionine => S-Adenosyl-L-methionine. Orthophosphate + Diphosphate + S-Adenosyl-L-methionine <=> ATP + L-Methionine + H2O (R00177, EC 2.5.1.6). Catalysed by S-adenosylmethionine synthetase: metK (ACIZ62_13265).

The pathway described above: One carbon pool by folate - Acetobacterium carbinolicum
KEGG pathway acag00670
Class: Metabolism > Metabolism of cofactors and vitamins
